One subsystem of EMBL GEMs Halomonas halocynthiae DSM 14573, a genome-scale metabolic model of Halomonas halocynthiae DSM 14573: 11 reactions and 7 genes.
The model file names no subsystems; reactions are grouped by the subsystem or pathway that their identifiers have in BiGG, VMH, KEGG or MetaCyc, so a group may be only a fragment of its pathway.

1. Murein D,D-carboxypeptidase (murein5p3p) (periplasm), EC 3.4.16.4
   H2O + Two linked disacharide pentapeptide and tripeptide murein units (uncrosslinked, middle of chain) → D-Alanine + Two linked disacharide tetrapeptide and tripeptide murein units (uncrosslinked, middle of chain)  (periplasm)
   Genes: WP_027965769.1 or WP_035572706.1

2. Murein polymerizing transglycosylase
   2 Undecaprenyl-diphospho-N-acetylmuramoyl-(N-acetylglucosamine)-L-ala-D-glu-meso-2,6-diaminopimeloyl-D-ala-D-ala [cytosol] → 2 H+ [cytosol] + 2 Undecaprenyl diphosphate [cytosol] + Two linked disacharide pentapeptide murein units (uncrosslinked, middle of chain) [periplasm]
   Genes: WP_027965966.1 or WP_027966226.1 or (WP_027965966.1 and WP_051233954.1)

3. Murein crosslinking transpeptidase 1A:(A2pm->D-ala) (periplasm)
   Two linked disacharide pentapeptide murein units (uncrosslinked, middle of chain) → D-Alanine + Two disacharide linked murein units, pentapeptide crosslinked tetrapeptide (A2pm->D-ala) (middle of chain)  (periplasm)
   Genes: WP_027965966.1 or WP_027966528.1 or WP_027966608.1

4. Murein D,D-carboxypeptidase (murein5px4p) (periplasm), EC 3.4.16.4
   H2O + Two disacharide linked murein units, pentapeptide crosslinked tetrapeptide (A2pm->D-ala) (middle of chain) → D-Alanine + Two disacharide linked murein units, tetrapeptide corsslinked tetrapeptide (A2pm->D-ala) (middle of chain)  (periplasm)
   Genes: WP_027965769.1 or WP_035572706.1

5. Murein crosslinking transpeptidase 1B:(A2pm->A2pm) (periplasm)
   Two linked disacharide pentapeptide murein units (uncrosslinked, middle of chain) → D-Alanyl-D-alanine + Two disacharide linked murein units, pentapeptide corsslinked tripeptide (A2pm->A2pm) (middle of chain)  (periplasm)
   Genes: WP_027965966.1

6. Murein L,D-carboxypeptidase (murein5px3p) (periplasm), EC 3.4.17.13
   H2O + Two disacharide linked murein units, pentapeptide corsslinked tripeptide (A2pm->A2pm) (middle of chain) → D-Alanyl-D-alanine + Two disacharide linked murein units, tripeptide crosslinked tripeptide (A2pm->A2pm) (middle of chain)  (periplasm)

7. Murein D,D-carboxypeptidase (murein5p5p) (periplasm), EC 3.4.16.4
   H2O + Two linked disacharide pentapeptide murein units (uncrosslinked, middle of chain) → D-Alanine + Two linked disacharide pentapeptide and tetrapeptide murein units (uncrosslinked, middle of chain)  (periplasm)
   Genes: WP_027965769.1 or WP_035572706.1

8. Murein D,D-carboxypeptidase (murein5p4p) (periplasm), EC 3.4.16.4
   H2O + Two linked disacharide pentapeptide and tetrapeptide murein units (uncrosslinked, middle of chain) → D-Alanine + Two linked disacharide tetrapeptide murein units (uncrosslinked, middle of chain)  (periplasm)
   Genes: WP_027965769.1 or WP_035572706.1

9. Murein polymerizing transglycosylase 2 (three linked units)
   Undecaprenyl-diphospho-N-acetylmuramoyl-(N-acetylglucosamine)-L-ala-D-glu-meso-2,6-diaminopimeloyl-D-ala-D-ala [cytosol] + Two linked disacharide pentapeptide murein units (uncrosslinked, middle of chain) [periplasm] → H+ [cytosol] + Undecaprenyl diphosphate [cytosol] + Three linked disacharide pentapeptide murein units (uncrosslinked, middle of chain) [periplasm]
   Genes: WP_027965966.1 or WP_027966226.1 or (WP_027965966.1 and WP_051233954.1)

10. Murein crosslinking transpeptidase 1A:(A2pm->D-ala) (periplasm)
   Three linked disacharide pentapeptide murein units (uncrosslinked, middle of chain) → 2 D-Alanine + Three disacharide linked murein units (pentapeptide crosslinked tetrapeptide (A2pm->D-ala) tetrapeptide corsslinked tetrapeptide (A2pm->D-ala)) (middle of chain)  (periplasm)
   Genes: WP_027965966.1 or WP_027966528.1 or WP_027966608.1

11. Murein D,D-carboxypeptidase (murein5px4px4p) (periplasm), EC 3.4.16.4
   H2O + Three disacharide linked murein units (pentapeptide crosslinked tetrapeptide (A2pm->D-ala) tetrapeptide corsslinked tetrapeptide (A2pm->D-ala)) (middle of chain) → D-Alanine + Three disacharide linked murein units (tetrapeptide crosslinked tetrapeptide (A2pm->D-ala) & tetrapeptide corsslinked tetrapeptide (A2pm->D-ala)) (middle of chain)  (periplasm)
   Genes: WP_027965769.1 or WP_035572706.1

Subsystem: Murein Biosynthesis